Pathway: Glycosylphosphatidylinositol (GPI)-anchor biosynthesis - Mycteria americana (wood stork)
KEGG pathway mame00563
Organism: Mycteria americana (wood stork) (Eukaryotes > Animals > Birds > other Neoaves)
The steps and any description are KEGG's general ones. This genome's genes are matched to them by orthology.
Only part of this genome's gene assignments is listed here.
Class: Metabolism > Glycan biosynthesis and metabolism

Cell surface proteins can be attached to the cell membrane via the glycolipid structure called glycosylphosphatidylinositol (GPI) anchor. Hundreds of GPI-anchored proteins have been identified in many eukaryotes ranging from protozoa and fungi to mammals. All protein-linked GPI anchors share a common core structure, characterized by the substructure Man (a1-4) GlcN (a1-6) myo-inositol-1P-lipid. Biosynthesis of GPI anchors proceeds in three stages: (i) preassembly of a GPI precursor in the ER membrane, (ii) attachment of the GPI to the C-terminus of a newly synthesized protein in the lumen of the ER, and (iii) lipid remodeling and/or carbohydrate side-chain modifications in the ER and the Golgi. Defects of GPI anchor biosynthesis gene result in a genetic disorder, paroxysmal nocturnal hemoglobinuria.

GPI-anchor remodeling (module M00983, complete in this genome)
Step 1: C22970 => C22971. C22970 + H2O <=> C22971 + Hexadecanoic acid (R13398, EC 3.-.-.-). Catalysed by GPI inositol-deacylase: PGAP1 (142414597).
Step 2: C22971 => C22963. C22971 + H2O <=> C22963 + Ethanolamine phosphate (R13399, EC 3.1.-.-). Catalysed by ethanolamine phosphate phosphodiesterase: MPPE1 (142406022).
Step 3: C22963 => C22964. C22963 + H2O <=> C22964 + Unsaturated fatty acid (R13394, EC 3.1.1.-). Catalysed by post-GPI attachment to proteins factor 3: PGAP3 (142419801).
Step 4: C22964 => C22965. C22964 + Stearoyl-CoA <=> C22965 + CoA (R13396, EC 2.3.1.-). Catalysed by post-GPI attachment to proteins factor 2: PGAP2 (142404487).

GPI-anchor biosynthesis, core oligosaccharide (module M00065, partly present)
Step 1: 1-Phosphatidyl-D-myo-inositol => (GlcNAc)1 (Ino-P)1. UDP-N-acetyl-D-glucosamine + 1-Phosphatidyl-D-myo-inositol <=> UDP + G00143 (R05916, EC 2.4.1.198). Catalysed by phosphatidylinositol N-acetylglucosaminyltransferase subunit A: PIGA (142419236); phosphatidylinositol N-acetylglucosaminyltransferase subunit H: PIGH (142410422); phosphatidylinositol N-acetylglucosaminyltransferase subunit C: PIGC (142412569); phosphatidylinositol N-acetylglucosaminyltransferase subunit Q: PIGQ (142415894); phosphatidylinositol N-acetylglucosaminyltransferase subunit P: PIGP (142417636); dolichol phosphate-mannose biosynthesis regulatory protein: DPM2 (142418333); phosphatidylinositol N-acetylglucosaminyltransferase subunit Y: PIGY (142409270).
Step 2: (GlcNAc)1 (Ino-P)1 => (GlcN)1 (Ino-P)1. G00143 + H2O <=> G00144 + Acetate (R05917, EC 3.5.1.89). Catalysed by N-acetylglucosaminylphosphatidylinositol deacetylase: PIGL (142417506).
Step 3: (GlcN)1 (Ino-P)1 => (GlcN)1 (Ino(acyl)-P)1. Reaction R05918.
Step 4: (GlcN)1 (Ino(acyl)-P)1 => (GlcN)1 (Ino(acyl)-P)1 (Man)1. Dolichyl phosphate D-mannose + G00145 <=> Dolichyl phosphate + G00146 (R05919, EC 2.4.1.-). Catalysed by GPI mannosyltransferase 1 subunit M: PIGM (142407017); GPI mannosyltransferase 1 subunit X: PIGX (142412440).
Step 5: (GlcN)1 (Ino(acyl)-P)1 (Man)1 <=> (GlcN)1 (Ino(acyl)-P)1 (Man)2. G00146 + Dolichyl phosphate D-mannose <=> G13128 + Dolichyl phosphate (R12350, EC 2.4.1.-). Catalysed by GPI mannosyltransferase 2: PIGV (142419333).
Step 6: (GlcN)1 (Ino(acyl)-P)1 (Man)2 <=> (GlcN)1 (Ino(acyl)-P)1 (Man)2 (EtN)1 (P)1. G13128 + Phosphatidylethanolamine <=> G00148 + 1,2-Diacyl-sn-glycerol (R12351, EC 2.7.-.-). Catalysed by GPI ethanolamine phosphate transferase 1: PIGN (142405874).
Step 7: (GlcN)1 (Ino(acyl)-P)1 (Man)2 (EtN)1 (P)1 => (GlcN)1 (Ino(acyl)-P)1 (Man)3 (EtN)1 (P)1. Dolichyl phosphate D-mannose + G00148 <=> Dolichyl phosphate + G00149 (R05922, EC 2.4.1.-). Catalysed by GPI mannosyltransferase 3: PIGB (142411681).
Step 8: (GlcN)1 (Ino(acyl)-P)1 (Man)3 (EtN)1 (P)1 => (GlcN)1 (Ino(acyl)-P)1 (Man)3 (EtN)2 (P)2. Phosphatidylethanolamine + G00149 <=> 1,2-Diacyl-sn-glycerol + G13044 (R08107, EC 2.7.-.-). Catalysed by GPI ethanolamine phosphate transferase 2/3 subunit F: PIGF (142407130).
Step 9: (GlcN)1 (Ino(acyl)-P)1 (Man)3 (EtN)2 (P)2 => (GlcN)1 (Ino(acyl)-P)1 (Man)3 (EtN)3 (P)3. Phosphatidylethanolamine + G13044 <=> 1,2-Diacyl-sn-glycerol + G13152 (R12702, EC 2.7.-.-). Catalysed by GPI ethanolamine phosphate transferase 2/3 subunit F: PIGF; ethanolamine phosphate transferase 2 subunit G: PIGG (142421762).

Further reactions
* Dolichyl phosphate D-mannose + (GlcN)1 (Ino(acyl)-P)1 (Man)3 (EtN)1 (P)1 => (GlcN)1 (Ino(acyl)-P)1 (Man)4 (EtN)1 (P)1. Dolichyl phosphate D-mannose + G00149 <=> Dolichyl phosphate + G00140 (R07129, EC 2.4.1.-). Catalysed by GPI mannosyltransferase 4: PIGZ (142413045).
* (GlcN)1 (Ino(acyl)-P)1 (Man)4 (EtN)1 (P)1 + Phosphatidylethanolamine => (GlcN)1 (Ino(acyl)-P)1 (Man)4 (EtN)2 (P)2. Phosphatidylethanolamine + G00140 <=> 1,2-Diacyl-sn-glycerol + G00141 (R05923, EC 2.7.-.-). Catalysed by GPI ethanolamine phosphate transferase 2/3 subunit F: PIGF.
* (GlcN)1 (Ino(acyl)-P)1 (Man)4 (EtN)2 (P)2 + Phosphatidylethanolamine => (GlcN)1 (Ino(acyl)-P)1 (Man)4 (EtN)3 (P)3. Phosphatidylethanolamine + G00141 <=> 1,2-Diacyl-sn-glycerol + G00151 (R05924, EC 2.7.-.-). Catalysed by GPI ethanolamine phosphate transferase 2/3 subunit F: PIGF; ethanolamine phosphate transferase 2 subunit G: PIGG.
* C22972 => Hexadecanoic acid + C22966. C22972 + H2O <=> C22966 + Hexadecanoic acid (R12687, EC 3.-.-.-). Catalysed by GPI inositol-deacylase: PGAP1.
* C22966 => C22967. C22966 + H2O <=> C22967 + Unsaturated fatty acid (R13395, EC 3.1.1.-). Catalysed by post-GPI attachment to proteins factor 3: PGAP3.
* (GlcN)1 (Man)3 (EtN)2 (P)2 (protein)1 (Ino-P)1 => (GalNAc)1 (GlcN)1 (Man)3 (EtN)2 (P)2 (protein)1 (Ino-P)1. UDP-N-acetyl-D-galactosamine + G13046 <=> UDP + G13350 (R13390). Catalysed by post-GPI attachment to proteins factor 4: PGAP4 (142421752).

Other genes on the map
* GPAA1 (142403999): GPI-anchor transamidase subunit GAA1 [K05289]
* PIGK (142412770): GPI-anchor transamidase subunit K [K05290]
* PIGS (142417394): GPI-anchor transamidase subunit S [K05291]
* PIGT (142417093): GPI-anchor transamidase subunit T [K05292]
* PIGU (142416970): GPI-anchor transamidase subunit U [K05293]

Modules complete in this genome
* GPI-anchor remodeling (M00983)
